Organism: Methylophilus medardicus. Proteins placed by automatic annotation (unreviewed entries).

Member: D-alanine--D-alanine ligase (EC 6.3.2.4). Genes: ddl (FIU01_10660, A0A5B8CUE9)
  2 D-alanine + ATP = D-alanyl-D-alanine + ADP + phosphate + H(+) [RHEA:11224]
Member: UDP-N-acetylmuramate dehydrogenase (EC 1.3.1.98). Genes: murB (FIU01_10665, A0A5B8CUE2)
  UDP-N-acetyl-alpha-D-muramate + NADP(+) = UDP-N-acetyl-3-O-(1-carboxyvinyl)-alpha-D-glucosamine + NADPH + H(+) [RHEA:12248]
Member: glutamate racemase (EC 5.1.1.3). Genes: murI (FIU01_10090, A0A5B8CUA2)
  L-glutamate = D-glutamate [RHEA:12813]
Member: UDP-N-acetylmuramoyl-L-alanine--D-glutamate ligase (EC 6.3.2.9). Genes: murD (FIU01_10685, A0A5B8CUH7)
  UDP-N-acetyl-alpha-D-muramoyl-L-alanine + D-glutamate + ATP = UDP-N-acetyl-alpha-D-muramoyl-L-alanyl-D-glutamate + ADP + phosphate + H(+) [RHEA:16429]
Member: UDP-N-acetylglucosamine 1-carboxyvinyltransferase (EC 2.5.1.7). Genes: murA (FIU01_01490, A0A5B8CQ03)
  phosphoenolpyruvate + UDP-N-acetyl-alpha-D-glucosamine = UDP-N-acetyl-3-O-(1-carboxyvinyl)-alpha-D-glucosamine + phosphate [RHEA:18681]
Member: UDP-N-acetylmuramate--L-alanine ligase (EC 6.3.2.8). Genes: murC (FIU01_10670, A0A5B8CUK9)
  UDP-N-acetyl-alpha-D-muramate + L-alanine + ATP = UDP-N-acetyl-alpha-D-muramoyl-L-alanine + ADP + phosphate + H(+) [RHEA:23372]
Member: UDP-N-acetylmuramoyl-L-alanyl-D-glutamate--2,6-diaminopimelate ligase (EC 6.3.2.13). Genes: murE (FIU01_10700, A0A5B8CVJ4)
  UDP-N-acetyl-alpha-D-muramoyl-L-alanyl-D-glutamate + meso-2,6-diaminopimelate + ATP = UDP-N-acetyl-alpha-D-muramoyl-L-alanyl-gamma-D-glutamyl-meso-2,6-diaminopimelate + ADP + phosphate + H(+) [RHEA:23676]
Member: peptidoglycan glycosyltransferase (EC 2.4.99.28). Genes: FIU01_00540 (A0A5B8CPH0), rodA (FIU01_00335, A0A5B8CPI2), ftsW (FIU01_10680, A0A5B8CUG8), mtgA (FIU01_11870, A0A5B8CUX8)
  [GlcNAc-(1->4)-Mur2Ac(oyl-L-Ala-gamma-D-Glu-L-Lys-D-Ala-D-Ala)](n)-di-trans,octa-cis-undecaprenyl diphosphate + beta-D-GlcNAc-(1->4)-Mur2Ac(oyl-L-Ala-gamma-D-Glu-L-Lys-D-Ala-D-Ala)-di-trans,octa-cis-undecaprenyl diphosphate = [GlcNAc-(1->4)-Mur2Ac(oyl-L-Ala-gamma-D-Glu-L-Lys-D-Ala-D-Ala)](n+1)-di-trans,octa-cis-undecaprenyl diphosphate + di-trans,octa-cis-undecaprenyl diphosphate + H(+) [RHEA:23708]
Member: UDP-N-acetylmuramoyl-tripeptide--D-alanyl-D-alanine ligase (EC 6.3.2.10). Genes: murF (FIU01_10695, A0A5B8CUF2)
  D-alanyl-D-alanine + UDP-N-acetyl-alpha-D-muramoyl-L-alanyl-gamma-D-glutamyl-meso-2,6-diaminopimelate + ATP = UDP-N-acetyl-alpha-D-muramoyl-L-alanyl-gamma-D-glutamyl-meso-2,6-diaminopimeloyl-D-alanyl-D-alanine + ADP + phosphate + H(+) [RHEA:28374]
Member: phospho-N-acetylmuramoyl-pentapeptide-transferase (EC 2.7.8.13). Genes: mraY (FIU01_10690, A0A5B8CUK6)
  UDP-N-acetyl-alpha-D-muramoyl-L-alanyl-gamma-D-glutamyl-meso-2,6-diaminopimeloyl-D-alanyl-D-alanine + di-trans,octa-cis-undecaprenyl phosphate = di-trans,octa-cis-undecaprenyl diphospho-N-acetyl-alpha-D-muramoyl-L-alanyl-D-glutamyl-meso-2,6-diaminopimeloyl-D-alanyl-D-alanine + UMP [RHEA:28386]
Member: undecaprenyldiphospho-muramoylpentapeptide beta-N-acetylglucosaminyltransferase (EC 2.4.1.227). Genes: murG (FIU01_10675, A0A5B8CV43)
  di-trans,octa-cis-undecaprenyl diphospho-N-acetyl-alpha-D-muramoyl-L-alanyl-D-glutamyl-meso-2,6-diaminopimeloyl-D-alanyl-D-alanine + UDP-N-acetyl-alpha-D-glucosamine = di-trans,octa-cis-undecaprenyl diphospho-[N-acetyl-alpha-D-glucosaminyl-(1->4)]-N-acetyl-alpha-D-muramoyl-L-alanyl-D-glutamyl-meso-2,6-diaminopimeloyl-D-alanyl-D-alanine + UDP + H(+) [RHEA:31227]
Other members. Genes: mrdA (FIU01_00340, A0A5B8CPE4), murJ (FIU01_02630, A0A5B8CQK2), FIU01_04130 (A0A5B8CRU8), FIU01_10240 (A0A5B8CUQ3), ftsI (FIU01_10705, A0A5B8CV49), FIU01_00325 (A0A5B8CVA6)

Pathway: peptidoglycan biosynthesis (cell wall biogenesis) in Methylophilus medardicus.
